A KEGG organism pathway
Organism: Draconibacterium orientale (Prokaryotes > Bacteria > Bacteroidota > Draconibacterium)
Genes are placed on KEGG's reference pathway by orthology. The organism may not use every step.

Reactions:
  Glutathione => Glutathione disulfide. Hydrogen peroxide + 2 Glutathione <=> Glutathione disulfide + 2 H2O (R00274, EC 1.11.1.9). Catalysed by glutathione peroxidase: FH5T_03130, FH5T_14800, FH5T_16705.
  Glutathione => Cys-Gly + L-Glutamate. Glutathione + H2O <=> Cys-Gly + L-Glutamate (R00494, EC 3.4.19.13). Catalysed by gamma-glutamyltranspeptidase / glutathione hydrolase: FH5T_18810.
  Cys-Gly => Glycine + L-Cysteine. Cys-Gly + H2O <=> L-Cysteine + Glycine (R00899, EC 3.4.11.1, 3.4.11.2, 3.4.13.-). Catalysed by leucyl aminopeptidase: FH5T_04000; aminopeptidase N: FH5T_19610; dipeptidase D: FH5T_12065.
  Glutathione + L-Amino acid => (5-L-Glutamyl)-L-amino acid + Cys-Gly. Glutathione + L-Amino acid <=> Cys-Gly + (5-L-Glutamyl)-L-amino acid (R01262, EC 2.3.2.2). Catalysed by gamma-glutamyltranspeptidase / glutathione hydrolase: FH5T_18810.
  R-S-Glutathione => R-S-Cysteinylglycine + L-Glutamate. R-S-Glutathione + H2O <=> R-S-Cysteinylglycine + L-Glutamate (R03916, EC 2.3.2.2). Catalysed by gamma-glutamyltranspeptidase / glutathione hydrolase: FH5T_18810.
  R-S-Cysteinylglycine => S-Substituted L-cysteine + Glycine. R-S-Cysteinylglycine + H2O <=> S-Substituted L-cysteine + Glycine (R04951, EC 3.4.11.1, 3.4.11.2, 3.4.13.-). Catalysed by leucyl aminopeptidase: FH5T_04000; aminopeptidase N: FH5T_19610; dipeptidase D: FH5T_12065.
  NADP+ => NADPH. Isocitrate + NADP+ <=> 2-Oxoglutarate + CO2 + NADPH + H+ (R00267, EC 1.1.1.42). Catalysed by isocitrate dehydrogenase: FH5T_13595, FH5T_13600.
  NADP+ => NADPH. 6-Phospho-D-gluconate + NADP+ <=> D-Ribulose 5-phosphate + CO2 + NADPH + H+ (R01528, EC 1.1.1.44). Catalysed by 6-phosphogluconate dehydrogenase: FH5T_18270.
  NADP+ => NADPH. beta-D-Glucose 6-phosphate + NADP+ <=> D-Glucono-1,5-lactone 6-phosphate + NADPH + H+ (R02736, EC 1.1.1.363, 1.1.1.49). Catalysed by glucose-6-phosphate 1-dehydrogenase: FH5T_14035.

The pathway described above: Glutathione metabolism - Draconibacterium orientale
KEGG pathway dori00480
Class: Metabolism > Metabolism of other amino acids
